Siroheme biosynthesis in Parahoeflea olei

Class: Porphyrin-containing compound metabolism. Proteins placed by automatic annotation (unreviewed entries).

Sub-pathway: sirohydrochlorin from precorrin-2
Step 1 of 1: precorrin-2 dehydrogenase (EC 1.3.1.76). Genes: AWJ14_01040 (A0A1C1YXN1)
  precorrin-2 + NAD(+) = sirohydrochlorin + NADH + 2 H(+) [RHEA:15613]

Not placed at a step:
Other members. Genes: AWJ14_02045 (A0A1C1YWR1)
